Menaquinone biosynthesis in Pseudoduganella violacea

Class: Quinol/quinone metabolism. Proteins placed by automatic annotation (unreviewed entries).

Sub-pathway: menaquinol from 1,4-dihydroxy-2-naphthoate
Step 2 of 2: demethylmenaquinone methyltransferase (EC 2.1.1.163); 2-methoxy-6-polyprenyl-1,4-benzoquinol methylase (EC 2.1.1.201). Genes: ubiE (FHS03_003327, A0A7W5FVI6)
  a 2-demethylmenaquinol + S-adenosyl-L-methionine = a menaquinol + S-adenosyl-L-homocysteine + H(+) [RHEA:42640]
  a 2-methoxy-6-(all-trans-polyprenyl)benzene-1,4-diol + S-adenosyl-L-methionine = a 5-methoxy-2-methyl-3-(all-trans-polyprenyl)benzene-1,4-diol + S-adenosyl-L-homocysteine + H(+) [RHEA:28286]
